superpathway of branched chain amino acid biosynthesis

Organism: Tarenaya hassleriana
Source: SpiderflowerCyc enzyme list, placed on PMN pathways by enzyme name (computationally predicted pathway/genome database)

Reaction steps:
[L-valine biosynthesis]
1. H+ + 2 pyruvate => (S)-2-acetolactate + CO2 (EC 2.2.1.6; ACETOLACTSYN-RXN)
   enzyme: acetolactate synthase, encoded by LOC104818184, LOC104821520, LOC104826181, LOC104802427, LOC104827170
2. (S)-2-acetolactate + NADPH + H+ => (2R)-2,3-dihydroxy-3-methylbutanoate + NADP+ (EC 1.1.1.86; ACETOLACTREDUCTOISOM-RXN)
   enzyme: (2R)-2,3-dihydroxy-3-methylbutanoate:NADP+ oxidoreductase (isomerizing), encoded by LOC104802252, LOC104802896
3. (2R)-2,3-dihydroxy-3-methylbutanoate => 3-methyl-2-oxobutanoate + H2O (EC 4.2.1.9; DIHYDROXYISOVALDEHYDRAT-RXN)
   enzyme: 2,3-dihydroxy-isovalerate dehydratase, encoded by LOC104804817, LOC104808724, LOC104809102
4. L-glutamate + 3-methyl-2-oxobutanoate <=> L-valine + 2-oxoglutarate (EC 2.6.1.42; BRANCHED-CHAINAMINOTRANSFERVAL-RXN)
   no enzyme is linked to this step in the database
[L-leucine biosynthesis]
5. acetyl-CoA + 3-methyl-2-oxobutanoate + H2O => (2S)-2-isopropylmalate + coenzyme A + H+ (EC 2.3.3.13; 2-ISOPROPYLMALATESYN-RXN)
   enzyme: 2-isopropylmalate synthase, encoded by LOC104813896, LOC104818358, LOC104818365, LOC104818520, LOC104809691
6. (2S)-2-isopropylmalate <=> 2-isopropylmaleate + H2O (EC 4.2.1.33; 3-ISOPROPYLMALISOM-RXN)
   enzyme: (2S)-2-isopropylmalate hydro-lyase (2-isopropylmaleate-forming), encoded by LOC104821631, LOC104824129, LOC104803472, LOC104808742
7. 2-isopropylmaleate + H2O <=> (2R,3S)-3-isopropylmalate (EC 4.2.1.33; RXN-8991)
   enzyme: 3-isopropylmalate dehydratase, encoded by LOC104821631, LOC104824129, LOC104803472, LOC104808742
8. (2R,3S)-3-isopropylmalate + NAD+ => (2S)-2-isopropyl-3-oxosuccinate + NADH + H+ (EC 1.1.1.85; 3-ISOPROPYLMALDEHYDROG-RXN)
   enzyme: 3-isopropylmalate dehydrogenase, encoded by LOC104812454, LOC104813313, LOC104808191
9. H+ + (2S)-2-isopropyl-3-oxosuccinate => 4-methyl-2-oxopentanoate + CO2 (RXN-7800; spontaneous)
10. L-glutamate + 4-methyl-2-oxopentanoate <=> L-leucine + 2-oxoglutarate (EC 2.6.1.6, 2.6.1.42; BRANCHED-CHAINAMINOTRANSFERLEU-RXN)
   enzyme: leucine transaminase, encoded by LOC104816769, LOC104820011, LOC104821218, LOC104822161, LOC104798381, LOC104822981, LOC104801908, LOC104826506, LOC104802808, LOC104808469, LOC104809038
[L-isoleucine biosynthesis I (from threonine)]
11. L-threonine => (Z)-2-aminobutenoate + H2O (RXN-15122)
   enzyme: threonine deaminase, encoded by LOC104816384, LOC104823221
12. (Z)-2-aminobutenoate => 2-iminobutanoate (RXN-15121; spontaneous)
13. 2-iminobutanoate + H2O => 2-oxobutanoate + ammonium (EC 3.5.99.10; RXN-15123; spontaneous)
   follows step 11
14. H+ + pyruvate + 2-oxobutanoate => (S)-2-aceto-2-hydroxybutanoate + CO2 (EC 2.2.1.6; ACETOOHBUTSYN-RXN)
   no enzyme is linked to this step in the database
   follows step 11
15. H+ + (S)-2-aceto-2-hydroxybutanoate + NADPH => (R)-2,3-dihydroxy-3-methylpentanoate + NADP+ (EC 1.1.1.86; ACETOOHBUTREDUCTOISOM-RXN)
   no enzyme is linked to this step in the database
16. (R)-2,3-dihydroxy-3-methylpentanoate => (3S)-3-methyl-2-oxopentanoate + H2O (EC 4.2.1.9; DIHYDROXYMETVALDEHYDRAT-RXN)
   no enzyme is linked to this step in the database
17. L-glutamate + (3S)-3-methyl-2-oxopentanoate => L-isoleucine + 2-oxoglutarate (EC 2.6.1.42; BRANCHED-CHAINAMINOTRANSFERILEU-RXN)
   no enzyme is linked to this step in the database

Genes (35): LOC104818184, LOC104821520, LOC104826181, LOC104802427, LOC104827170, LOC104802252, LOC104802896, LOC104804817, LOC104808724, LOC104809102, LOC104813896, LOC104818358, LOC104818365, LOC104818520, LOC104809691, LOC104821631, LOC104824129, LOC104803472, LOC104808742, LOC104812454, LOC104813313, LOC104808191, LOC104816769, LOC104820011, LOC104821218, LOC104822161, LOC104798381, LOC104822981, LOC104801908, LOC104826506, LOC104802808, LOC104808469, LOC104809038, LOC104816384, LOC104823221

Identifier: BRANCHED-CHAIN-AA-SYN-PWY
Synonyms: superpathway of L-leucine, L-valine, and L-isoleucine biosynthesis
Pathway class: Proteinogenic Amino Acid Biosynthesis
Sub-pathways: L-valine biosynthesis; L-isoleucine biosynthesis I (from threonine); L-leucine biosynthesis
Linked pathways: L-threonine -> L-threonine biosynthesis
Evidence in the reference record: computational
